# Naphthalene degradation - Streptomyces subrutilus
KEGG pathway ssub00626
Organism: Streptomyces subrutilus (Prokaryotes > Bacteria > Actinomycetota > Streptomyces)
Genes are placed on KEGG's reference pathway by orthology. The organism may not use every step.
Class: Metabolism > Xenobiotics biodegradation and metabolism

[Reactions]
- 1-Hydroxymethylnaphthalene => 1-Naphthaldehyde. 1-Hydroxymethylnaphthalene + NAD+ <=> 1-Naphthaldehyde + NADH + H+ (R06917, EC 1.1.1.1). Catalysed by S-(hydroxymethyl)glutathione dehydrogenase / alcohol dehydrogenase: CP968_23285, CP968_26080; acetaldehyde dehydrogenase / alcohol dehydrogenase: CP968_25925; alcohol dehydrogenase, propanol-preferring: CP968_30695.
- (2-Naphthyl)methanol => 2-Naphthaldehyde. (2-Naphthyl)methanol + NAD+ <=> 2-Naphthaldehyde + NADH + H+ (R06927, EC 1.1.1.1). Catalysed by S-(hydroxymethyl)glutathione dehydrogenase / alcohol dehydrogenase: CP968_23285, CP968_26080; acetaldehyde dehydrogenase / alcohol dehydrogenase: CP968_25925; alcohol dehydrogenase, propanol-preferring: CP968_30695.
